A KEGG organism pathway
Organism: Thalassobaculum sp. OXR-137 (Prokaryotes > Bacteria > Alphaproteobacteria > Thalassobaculum)
Projected from a reference pathway through KEGG orthologs, so not all of it need apply to this organism.

## Reaction sequence 1
1. Pantothenate => D-4'-Phosphopantothenate. ATP + Pantothenate <=> ADP + D-4'-Phosphopantothenate (R03018, EC 2.7.1.33). Catalysed by type III pantothenate kinase: T8K17_18855.
2. D-4'-Phosphopantothenate => (R)-4'-Phosphopantothenoyl-L-cysteine. CTP + D-4'-Phosphopantothenate + L-Cysteine <=> CMP + Diphosphate + (R)-4'-Phosphopantothenoyl-L-cysteine (R04231, EC 6.3.2.5). Catalysed by phosphopantothenoylcysteine decarboxylase / phosphopantothenate---cysteine ligase: coaBC (T8K17_00980).
3. (R)-4'-Phosphopantothenoyl-L-cysteine => Pantetheine 4'-phosphate. (R)-4'-Phosphopantothenoyl-L-cysteine <=> Pantetheine 4'-phosphate + CO2 (R03269, EC 4.1.1.36). Catalysed by phosphopantothenoylcysteine decarboxylase / phosphopantothenate---cysteine ligase: coaBC.
4. Pantetheine 4'-phosphate <=> Dephospho-CoA. ATP + Pantetheine 4'-phosphate <=> Diphosphate + Dephospho-CoA (R03035, EC 2.7.7.3). Catalysed by pantetheine-phosphate adenylyltransferase: coaD (T8K17_17370).
5. Dephospho-CoA => CoA. ATP + Dephospho-CoA <=> ADP + CoA (R00130, EC 2.7.1.24). Catalysed by dephospho-CoA kinase: coaE (T8K17_04945).

## Reaction sequence 2
1. Uracil <=> 5,6-Dihydrouracil. 5,6-Dihydrouracil + NAD+ <=> Uracil + NADH + H+ (R00977, EC 1.3.1.1). Catalysed by dihydropyrimidine dehydrogenase (NAD+) subunit PreT: T8K17_16900; dihydropyrimidine dehydrogenase (NAD+) subunit PreA: preA (T8K17_16905).
2. 5,6-Dihydrouracil => 3-Ureidopropionate. 5,6-Dihydrouracil + H2O <=> 3-Ureidopropionate (R02269, EC 3.5.2.2). Catalysed by dihydropyrimidinase: hydA (T8K17_13545), T8K17_15580, hydA (T8K17_16940).
3. 3-Ureidopropionate => beta-Alanine. 3-Ureidopropionate + H2O <=> beta-Alanine + CO2 + Ammonia (R00905, EC 3.5.1.6). Catalysed by beta-ureidopropionase / N-carbamoyl-L-amino-acid hydrolase: T8K17_00330, T8K17_12770, T8K17_14610, T8K17_16935.
4. New starting compound: Thymine => (R)-5,6-Dihydrothymine. (R)-5,6-Dihydrothymine + NAD+ <=> Thymine + NADH + H+ (R11026, EC 1.3.1.1). Catalysed by dihydropyrimidine dehydrogenase (NAD+) subunit PreT: T8K17_16900; dihydropyrimidine dehydrogenase (NAD+) subunit PreA: preA.
5. (R)-5,6-Dihydrothymine => (R)-3-Ureidoisobutyrate. (R)-5,6-Dihydrothymine + H2O <=> (R)-3-Ureidoisobutyrate (R03055, EC 3.5.2.2). Catalysed by dihydropyrimidinase: hydA, T8K17_15580.
6. (R)-3-Ureidoisobutyrate => (R)-3-Amino-2-methylpropanoate. (R)-3-Ureidoisobutyrate + H2O <=> (R)-3-Amino-2-methylpropanoate + CO2 + Ammonia (R04666, EC 3.5.1.6). Catalysed by beta-ureidopropionase / N-carbamoyl-L-amino-acid hydrolase: T8K17_00330, T8K17_12770, T8K17_14610, T8K17_16935.

## Reaction sequence 3 (genes listed for only part of it)
1. L-Valine <=> 3-Methyl-2-oxobutanoic acid. L-Valine + 2-Oxoglutarate <=> 3-Methyl-2-oxobutanoic acid + L-Glutamate (R01214, EC 2.6.1.42). Catalysed by branched-chain amino acid aminotransferase: T8K17_10205, T8K17_12945, T8K17_13445, T8K17_17655.
2. 3-Methyl-2-oxobutanoic acid => 2-Dehydropantoate. Reaction R01226. No gene is listed for this step.
3. 2-Dehydropantoate <=> (R)-Pantoate. (R)-Pantoate + NADP+ <=> 2-Dehydropantoate + NADPH + H+ (R02472, EC 1.1.1.169). Catalysed by 2-dehydropantoate 2-reductase: T8K17_01060, T8K17_03960, T8K17_08015, T8K17_17190, T8K17_20100.
4. New starting compound: L-Aspartate => beta-Alanine. Reaction R00489. No gene is listed for this step.
5. (R)-Pantoate + beta-Alanine => Pantothenate. ATP + (R)-Pantoate + beta-Alanine <=> AMP + Diphosphate + Pantothenate (R02473, EC 6.3.2.1). Catalysed by pantoate--beta-alanine ligase: T8K17_01315, panC (T8K17_10625).

## Further reactions
- 3-Aminopropanal => beta-Alanine. 3-Aminopropanal + NAD+ + H2O <=> beta-Alanine + NADH + H+ (R00904, EC 1.2.1.3). Catalysed by aldehyde dehydrogenase (NAD+): T8K17_07250, T8K17_17595.
- Pantetheine 4'-phosphate <=> Dephospho-CoA. Dephospho-CoA + H2O <=> Pantetheine 4'-phosphate + AMP (R03036, EC 3.6.1.9). Catalysed by nucleoside triphosphate diphosphatase: mazG (T8K17_18200).
- CoA + Apo-[acyl-carrier protein] => Acyl-carrier protein + Adenosine 3',5'-bisphosphate. CoA + Apo-[acyl-carrier protein] <=> Adenosine 3',5'-bisphosphate + Acyl-carrier protein (R01625, EC 2.7.8.7, 2.7.8.-). Catalysed by holo-[acyl-carrier protein] synthase: acpS (T8K17_17515); 4'-phosphopantetheinyl transferase: T8K17_15765.
- Pyruvate => (S)-2-Acetolactate. (S)-2-Acetolactate + CO2 <=> 2 Pyruvate (R00226, EC 2.2.1.6). Catalysed by acetolactate synthase I/II/III large subunit: T8K17_00045, T8K17_00585, T8K17_09605, T8K17_10600, T8K17_10880, T8K17_19365, T8K17_19650, T8K17_19785, T8K17_20065; acetolactate synthase I/III small subunit: ilvN (T8K17_00580).
- (S)-2-Acetolactate => (R)-2,3-Dihydroxy-3-methylbutanoate. (R)-2,3-Dihydroxy-3-methylbutanoate + NADP+ <=> (S)-2-Acetolactate + NADPH + H+ (R04439, EC 1.1.1.86). Catalysed by ketol-acid reductoisomerase: ilvC (T8K17_00575).
- (R)-2,3-Dihydroxy-3-methylbutanoate => 3-Methyl-2-oxobutanoic acid. (R)-2,3-Dihydroxy-3-methylbutanoate <=> 3-Methyl-2-oxobutanoic acid + H2O (R04441, EC 4.2.1.9). Catalysed by dihydroxy-acid dehydratase: T8K17_21400.
- Pantetheine => Pantetheine 4'-phosphate. ATP + Pantetheine <=> ADP + Pantetheine 4'-phosphate (R02971, EC 2.7.1.33). Catalysed by type III pantothenate kinase: T8K17_18855.
- N-((R)-Pantothenoyl)-L-cysteine => (R)-4'-Phosphopantothenoyl-L-cysteine. ATP + N-((R)-Pantothenoyl)-L-cysteine <=> ADP + (R)-4'-Phosphopantothenoyl-L-cysteine (R04391, EC 2.7.1.33). Catalysed by type III pantothenate kinase: T8K17_18855.

## Compounds on the reference map, across all species
CoA; Pyruvate; L-Aspartate; Adenosine 3',5'-bisphosphate; L-Cysteine; beta-Alanine; Uracil; 3-Methyl-2-oxobutanoic acid; L-Valine; Acyl-carrier protein; 5,6-Dihydrouracil; (R)-Pantoate; Spermine; Pantetheine; Pantothenate; Dephospho-CoA; 2-Dehydropantoate; (R)-4-Dehydropantoate; (R)-3,3-Dimethylmalate; Pantetheine 4'-phosphate; 3-Ureidopropionate; D-4'-Phosphopantothenate; Apo-[acyl-carrier protein]; N-((R)-Pantothenoyl)-L-cysteine; (R)-2,3-Dihydroxy-3-methylbutanoate; (R)-4'-Phosphopantothenoyl-L-cysteine; 3-Aminopropanal; Pantothenol; (S)-2-Acetolactate; (R)-4-Phosphopantoate

Name of this pathway: Pantothenate and CoA biosynthesis - Thalassobaculum sp. OXR-137
KEGG pathway thar00770
Class: Metabolism > Metabolism of cofactors and vitamins

## Modules complete in this genome
- Valine/isoleucine biosynthesis, pyruvate => valine / 2-oxobutanoate => isoleucine (M00019)
- Pyrimidine degradation, uracil => beta-alanine, thymine => 3-aminoisobutanoate (M00046)
- Coenzyme A biosynthesis, pantothenate => CoA (M00120)

## Related pathways
- Glycolysis / Gluconeogenesis; Pyrimidine metabolism; Alanine, aspartate and glutamate metabolism; Cysteine and methionine metabolism; Arginine and proline metabolism; beta-Alanine metabolism; Propanoate metabolism
